Organism: Alkaliflexus Ai-910, genome GCF_023674465.1 (Bacteroidota); 5 of 5 orthologous groups of one pathway present.

- GcvP1, Glycine cleavage system protein P (pyridoxal-binding), N-terminal domain (COG0403; EC 1.4.4.2): M9189_RS09830 (WP_250722804.1, 953 aa)
- GcvP2, Glycine cleavage system protein P (pyridoxal-binding), C-terminal domain (COG1003; EC 1.4.4.2): M9189_RS09830 (WP_250722804.1, 953 aa)
- GcvT, Glycine cleavage system protein T (aminomethyltransferase) (COG0404; EC 2.1.2.10): M9189_RS06730 (WP_250721921.1, 360 aa)
- GcvH, Glycine cleavage system protein H (lipoate-binding) (COG0509): M9189_RS12115 (WP_250723571.1, 125 aa)
- Lpd, Dihydrolipoyl dehydrogenase (COG1249; EC 1.8.1.4): M9189_RS03425 (WP_250724582.1, 499 aa), M9189_RS09180 (WP_250722584.1, 465 aa)

Pathway or system: Glycine cleavage.
